A KEGG organism pathway
Organism: Neisseria weixii (Prokaryotes > Bacteria > Betaproteobacteria > Neisseria)
Derived from the reference map by orthology, which does not show that the pathway is active here.

Reactions:
* L-Tyrosine => L-Tyrosyl-tRNA(Tyr). ATP + L-Tyrosine + tRNA(Tyr) <=> AMP + Diphosphate + L-Tyrosyl-tRNA(Tyr) (R02918, EC 6.1.1.1). Catalysed by tyrosyl-tRNA synthetase: CGZ65_10995.
* L-Alanine => L-Alanyl-tRNA. ATP + L-Alanine + tRNA(Ala) <=> AMP + Diphosphate + L-Alanyl-tRNA (R03038, EC 6.1.1.7). Catalysed by alanyl-tRNA synthetase: CGZ65_06070.
* L-Arginine => L-Arginyl-tRNA(Arg). ATP + L-Arginine + tRNA(Arg) <=> AMP + Diphosphate + L-Arginyl-tRNA(Arg) (R03646, EC 6.1.1.19). Catalysed by arginyl-tRNA synthetase: CGZ65_08025.
* L-Asparaginyl-tRNA(Asn) => L-Aspartyl-tRNA(Asn). L-Asparaginyl-tRNA(Asn) + L-Glutamate + Orthophosphate + ADP <=> L-Aspartyl-tRNA(Asn) + L-Glutamine + ATP + H2O (R04212, EC 6.3.5.6). Catalysed by aspartyl-tRNA(Asn)/glutamyl-tRNA(Gln) amidotransferase subunit B: CGZ65_04735.
* L-Glutamine => Glutaminyl-tRNA. ATP + L-Glutamine + tRNA(Gln) <=> AMP + Diphosphate + Glutaminyl-tRNA (R03652, EC 6.1.1.18). Catalysed by glutaminyl-tRNA synthetase: CGZ65_02750.
* Glutaminyl-tRNA => L-Glutamyl-tRNA(Gln). Glutaminyl-tRNA + L-Glutamate + Orthophosphate + ADP <=> L-Glutamyl-tRNA(Gln) + L-Glutamine + ATP + H2O (R03905, EC 6.3.5.7). Catalysed by aspartyl-tRNA(Asn)/glutamyl-tRNA(Gln) amidotransferase subunit B: CGZ65_04735.
* Glycine => Glycyl-tRNA(Gly). ATP + Glycine + tRNA(Gly) <=> AMP + Diphosphate + Glycyl-tRNA(Gly) (R03654, EC 6.1.1.14). Catalysed by glycyl-tRNA synthetase alpha chain: glyQ (CGZ65_01735).
* L-Histidine => L-Histidyl-tRNA(His). ATP + L-Histidine + tRNA(His) <=> AMP + Diphosphate + L-Histidyl-tRNA(His) (R03655, EC 6.1.1.21). Catalysed by histidyl-tRNA synthetase: CGZ65_04920.
* L-Isoleucine => L-Isoleucyl-tRNA(Ile). ATP + L-Isoleucine + tRNA(Ile) <=> AMP + Diphosphate + L-Isoleucyl-tRNA(Ile) (R03656, EC 6.1.1.5). Catalysed by isoleucyl-tRNA synthetase: CGZ65_11760.
* L-Leucine => L-Leucyl-tRNA. ATP + L-Leucine + tRNA(Leu) <=> AMP + Diphosphate + L-Leucyl-tRNA (R03657, EC 6.1.1.4). Catalysed by leucyl-tRNA synthetase: CGZ65_01825.
* L-Lysine => L-Lysyl-tRNA. ATP + L-Lysine + tRNA(Lys) <=> AMP + Diphosphate + L-Lysyl-tRNA (R03658, EC 6.1.1.6). Catalysed by lysyl-tRNA synthetase, class II: lysS (CGZ65_00490).
* L-Phenylalanine => L-Phenylalanyl-tRNA(Phe). ATP + L-Phenylalanine + tRNA(Phe) <=> AMP + Diphosphate + L-Phenylalanyl-tRNA(Phe) (R03660, EC 6.1.1.20). Catalysed by phenylalanyl-tRNA synthetase beta chain: CGZ65_09350.
* L-Proline => L-Prolyl-tRNA(Pro). ATP + L-Proline + tRNA(Pro) <=> AMP + Diphosphate + L-Prolyl-tRNA(Pro) (R03661, EC 6.1.1.15). Catalysed by prolyl-tRNA synthetase: CGZ65_07220.
* L-Serine => L-Seryl-tRNA(Ser). ATP + L-Serine + tRNA(Ser) <=> AMP + Diphosphate + L-Seryl-tRNA(Ser) (R03662, EC 6.1.1.11). Catalysed by seryl-tRNA synthetase: CGZ65_09625.
* L-Threonine => L-Threonyl-tRNA(Thr). ATP + L-Threonine + tRNA(Thr) <=> AMP + Diphosphate + L-Threonyl-tRNA(Thr) (R03663, EC 6.1.1.3). Catalysed by threonyl-tRNA synthetase: CGZ65_09375.
* L-Aspartate => L-Aspartyl-tRNA(Asp). tRNA(Asp) + L-Aspartate + ATP <=> L-Aspartyl-tRNA(Asp) + Diphosphate + AMP (R05577, EC 6.1.1.12). Catalysed by aspartyl-tRNA synthetase: CGZ65_02295.
* L-Serine => L-Seryl-tRNA(Sec). ATP + L-Serine + tRNA(Sec) <=> AMP + Diphosphate + L-Seryl-tRNA(Sec) (R08218, EC 6.1.1.11). Catalysed by seryl-tRNA synthetase: CGZ65_09625.

Other genes on the map:
* CGZ65_00210: tRNA-Ala [K14218]
* CGZ65_08780: tRNA-Ala [K14218]
* CGZ65_10830: tRNA-Ala [K14218]
* CGZ65_12160: tRNA-Ala [K14218]
* CGZ65_02790: tRNA-Arg [K14219]
* CGZ65_02990: tRNA-Arg [K14219]
* CGZ65_09520: tRNA-Arg [K14219]
* CGZ65_10875: tRNA-Arg [K14219]
* CGZ65_12355: tRNA-Arg [K14219]
* CGZ65_08975: tRNA-Asn [K14220]
* CGZ65_10920: tRNA-Asn [K14220]
* CGZ65_01750: tRNA-Asp [K14221]
* CGZ65_01760: tRNA-Asp [K14221]
* CGZ65_09085: tRNA-Asp [K14221]
* CGZ65_03675: tRNA-Cys [K14222]
* CGZ65_04505: tRNA-Gln [K14223]
* CGZ65_04510: tRNA-Gln [K14223]
* CGZ65_04515: tRNA-Gln [K14223]
* CGZ65_02795: tRNA-Glu [K14224]
* CGZ65_02995: tRNA-Glu [K14224]
* CGZ65_09630: tRNA-Glu [K14224]
* CGZ65_00885: tRNA-Gly [K14225]
* CGZ65_03680: tRNA-Gly [K14225]
* CGZ65_03685: tRNA-Gly [K14225]
* CGZ65_03690: tRNA-Gly [K14225]
* CGZ65_12350: tRNA-His [K14226]
* CGZ65_00205: tRNA-Ile [K14227]
* CGZ65_08785: tRNA-Ile [K14227]
* CGZ65_10835: tRNA-Ile [K14227]
* CGZ65_01865: tRNA-OTHER [K14228]
* CGZ65_02535: tRNA-Leu [K14228]
* CGZ65_03670: tRNA-Leu [K14228]
* CGZ65_06055: tRNA-Leu [K14228]
* CGZ65_06265: tRNA-Leu [K14228]
* CGZ65_06270: tRNA-Leu [K14228]
* CGZ65_09065: tRNA-Leu [K14228]
* CGZ65_00485: tRNA-Lys [K14229]
* CGZ65_01160: tRNA-Met [K14230]
* CGZ65_02640: tRNA-Met [K14230]
* CGZ65_12155: tRNA-Met [K14230]
* CGZ65_11810: tRNA-Phe [K14231]
* CGZ65_03995: tRNA-Pro [K14232]
* CGZ65_12345: tRNA-Pro [K14232]
* CGZ65_12360: tRNA-Pro [K14232]
* CGZ65_06260: tRNA-Ser [K14233]
* CGZ65_07375: tRNA-Ser [K14233]
* CGZ65_08375: tRNA-Ser [K14233]
* CGZ65_08380: tRNA-Ser [K14233]
* CGZ65_00890: tRNA-Thr [K14234]
* CGZ65_07835: tRNA-Thr [K14234]
* CGZ65_07840: tRNA-Thr [K14234]
* CGZ65_00900: tRNA-Trp [K14235]
* CGZ65_00880: tRNA-Tyr [K14236]
* CGZ65_01745: tRNA-Val [K14237]
* CGZ65_01755: tRNA-Val [K14237]
* CGZ65_01765: tRNA-Val [K14237]
* CGZ65_09080: tRNA-Val [K14237]
* CGZ65_12425: tRNA-Val [K14237]

The pathway described above: Aminoacyl-tRNA biosynthesis - Neisseria weixii
KEGG pathway nwx00970
Class: Genetic Information Processing > Translation
